Thiamine biosynthesis in Candidatus Thioglobus NP1

Genome GCF_003326015.1 (Gammaproteobacteria); 6 of 11 orthologous groups present.

- ThiC, 4-amino-2-methyl-5-hydroxymethylpyrimidine (HMP) synthase ThiC (COG0422; EC 4.1.99.17): CRN91_RS07125 (WP_114115742.1, 622 aa)
  5-amino-1-(5-phospho-beta-D-ribosyl)imidazole + S-adenosyl-L-methionine = 4-amino-2-methyl-5-(phosphooxymethyl)pyrimidine + CO + 5'-deoxyadenosine + formate + L-methionine + 3 H(+)
- ThiD, Hydroxymethylpyrimidine/phosphomethylpyrimidine kinase (COG0351; EC 2.7.1.49;EC 2.7.4.7): CRN91_RS02805 (WP_114114932.1, 259 aa)
  4-amino-5-hydroxymethyl-2-methylpyrimidine + ATP = 4-amino-2-methyl-5-(phosphooxymethyl)pyrimidine + ADP + H(+); 4-amino-2-methyl-5-(phosphooxymethyl)pyrimidine + ATP = 4-amino-2-methyl-5-(diphosphooxymethyl)pyrimidine + ADP
- ThiS, Sulfur carrier protein ThiS (COG2104): CRN91_RS03530 (WP_114115067.1, 66 aa)
- ThiE, Thiamine monophosphate synthase (COG0352; EC 2.5.1.3): CRN91_RS00745 (WP_114116035.1, 190 aa), CRN91_RS02310 (WP_114114847.1, 309 aa)
  (1) 2-[(2R,5Z)-2-carboxy-4-methylthiazol-5(2H)-ylidene]ethyl phosphate + 4-amino-2-methyl-5-(diphosphooxymethyl)pyrimidine + 2 H(+) = thiamine phosphate + CO2 + diphosphate. (2) 2-(2-carboxy-4-methylthiazol-5-yl)ethyl phosphate + 4-amino-2-methyl-5-(diphosphooxymethyl)pyrimidine + 2 H(+) = thiamine phosphate + CO2 + diphosphate. (3) 4-methyl-5-(2-phosphooxyethyl)-thiazole + 4-amino-2-methyl-5-(diphosphooxymethyl)pyrimidine + H(+) = thiamine phosphate + diphosphate
- ThiG, Thiazole synthase ThiGH, ThiG subunit (COG2022; EC 2.8.1.10): CRN91_RS03695 (WP_114116059.1, 260 aa)
  [ThiS sulfur-carrier protein]-C-terminal-Gly-aminoethanethioate + 2-iminoacetate + 1-deoxy-D-xylulose 5-phosphate = [ThiS sulfur-carrier protein]-C-terminal Gly-Gly + 2-[(2R,5Z)-2-carboxy-4-methylthiazol-5(2H)-ylidene]ethyl phosphate + 2 H2O + H(+)
- ThiL, Thiamine monophosphate kinase (COG0611; EC 2.7.4.16): CRN91_RS07080 (WP_114115733.1, 309 aa)
  thiamine phosphate + ATP = thiamine diphosphate + ADP
Not found in this genome: ThiI (COG0301), ThiH (COG1060), ThiM (COG2145), ThiN (COG1564), ThiR (COG1992)
